# Bacterial secretion system - Mycoplasma miroungirhinis
KEGG pathway mmio03070
Organism: Mycoplasma miroungirhinis (Prokaryotes > Bacteria > Mycoplasmatota > Mycoplasma)
The steps and any description are KEGG's general ones. This genome's genes are matched to them by orthology.
Only part of this genome's gene assignments is listed here.
Class: Environmental Information Processing > Membrane transport

Gram-negative bacteria secrete a wide range of proteins whose functions include biogenesis of organelles, such as pilli and flagella, nutrient acquisition, virulence, and efflux of drugs and other toxins. Six distinct secretion systems have been shown to mediate protein export through the inner and outer membranes of Gram-negative bacteria. These pathways are highly conserved throughout the Gram-negative bacterial species. In Gram-positive bacteria, secreted proteins are commonly translocated across the single membrane by the Sec pathway or the two-arginine (Tat) pathway.

Genes:
secA (HLA92_02025): preprotein translocase subunit SecA [K03070; EC 7.4.2.8]
secG (HLA92_01710): preprotein translocase subunit SecG [K03075]
secY (HLA92_00800): preprotein translocase subunit SecY [K03076]
ffh (HLA92_00920): signal recognition particle subunit SRP54 [K03106; EC 3.6.5.4]
ftsY (HLA92_02525): fused signal recognition particle receptor [K03110]
yidC (HLA92_02485): YidC/Oxa1 family membrane protein insertase [K03217]
HLA92_01725: hypothetical protein [K12257]
